Glycine and Serine Metabolism in Rickettsia asembonensis NMRCii
Subsystem of EMBL GEMs Rickettsia asembonensis NMRCii, a genome-scale metabolic model of Rickettsia asembonensis NMRCii. It holds 3 reactions and 2 genes.
The model file names no subsystems; reactions are grouped by the subsystem or pathway that their identifiers have in BiGG, VMH, KEGG or MetaCyc, so a group may be only a fragment of its pathway.

1. Glycine hydroxymethyltransferase, reversible, EC 2.1.2.1
   L-Serine + 5,6,7,8-Tetrahydrofolate <-> Glycine + H2O + 5,10-Methylenetetrahydrofolate  (cytosol)
   Genes: WP_041078258.1

2. Glycine C-acetyltransferase, EC 2.3.1.37
   Acetyl-CoA + Glycine <-> L-2-Amino-3-oxobutanoate + Coenzyme A  (cytosol)

3. L-serine deaminase, EC 4.3.1.19
   L-Serine -> Ammonium + Pyruvate  (cytosol)
   Genes: WP_041078528.1